Valine, leucine and isoleucine degradation in unclassified Lachnospiraceae (metagenomic species pangenome msp_0740)
Subsystem of Gut microbiome atlas model msp_0740, a genome-scale metabolic model of unclassified Lachnospiraceae (metagenomic species pangenome msp_0740). It holds 7 reactions.
The model file names no subsystems; reactions are grouped by the subsystem or pathway that their identifiers have in BiGG, VMH, KEGG or MetaCyc, so a group may be only a fragment of its pathway.

- 2-Oxoglutarate + L-Leucine <=> L-Glutamate + 4MOP in the cytosol. L-Leucine:2-oxoglutarate aminotransferase (EC 2.6.1.42, 2.6.1.6, 2.6.1.67), no gene assigned.
- 2-Oxoglutarate + L-Valine <=> L-Glutamate + 3-Methyl-2-oxobutanoate in the cytosol. L-Valine:2-oxoglutarate aminotransferase (EC 2.6.1.42, 2.6.1.6), no gene assigned.
- 2-Oxoglutarate + L-Isoleucine <=> L-Glutamate + 3MOP in the cytosol. L-Isoleucine:2-oxoglutarate aminotransferase (EC 2.6.1.42), no gene assigned.
- ATP + Propionyl-CoA + H2CO3 => ADP + Phosphate + H+ + D-methylmalonyl-CoA in the cytosol. Propanoyl-CoA:carbon-dioxide ligase (ADP-forming) (EC 6.4.1.3), no gene assigned.
- L-methylmalonyl-CoA <=> D-methylmalonyl-CoA in the cytosol. (R)-2-Methyl-3-oxopropanoyl-CoA 2-epimerase (EC 5.1.99.1), no gene assigned.
- H2O + NAD + 3-Oxo-2-methylpropanoate => NADH + 2 H+ + Methylmalonate in the cytosol. (S)-Methylmalonate semialdehyde:NAD+ oxidoreductase (EC 1.2.1.3), no gene assigned.
- FADH2 + Dimethylacryloyl-CoA => FAD + Isovaleryl-CoA in the cytosol. 3-Methylbutanoyl-CoA:(acceptor) 2,3-oxidoreductase (EC 1.3.99.3, 1.3.99.10), no gene assigned.